Organism: Thalassotalea litorea. Proteins placed by automatic annotation (unreviewed entries).

Sub-pathway: L-homoserine from L-aspartate
Step 1 of 3: aspartate kinase (EC 2.7.2.4). Genes: FE810_10580 (A0A5R9IHW9), lysC (FE810_05995, A0A5R9ISI2)
  L-aspartate + ATP = 4-phospho-L-aspartate + ADP [RHEA:23776]
Step 1 of 3: aspartate kinase (EC 2.7.2.4); homoserine dehydrogenase (EC 1.1.1.3). Genes: FE810_15945 (A0A5R9IBU3), thrA (FE810_03160, A0A5R9IVV2)
  L-aspartate + ATP = 4-phospho-L-aspartate + ADP [RHEA:23776]
  L-homoserine + NAD(+) = L-aspartate 4-semialdehyde + NADH + H(+) [RHEA:15757]
  L-homoserine + NADP(+) = L-aspartate 4-semialdehyde + NADPH + H(+) [RHEA:15761]
Step 2 of 3: aspartate-semialdehyde dehydrogenase (EC 1.2.1.11). Genes: asd (FE810_13070, A0A5R9IG10)
  L-aspartate 4-semialdehyde + phosphate + NADP(+) = 4-phospho-L-aspartate + NADPH + H(+) [RHEA:24284]

Sub-pathway: L-methionine from L-homocysteine (MetH route)
Step 1 of 1: methionine synthase (EC 2.1.1.13). Genes: metH (FE810_10560, A0A5R9IJW2)
  (6S)-5-methyl-5,6,7,8-tetrahydrofolate + L-homocysteine = (6S)-5,6,7,8-tetrahydrofolate + L-methionine [RHEA:11172]

Sub-pathway: O-succinyl-L-homoserine from L-homoserine
Step 1 of 1: homoserine O-succinyltransferase (EC 2.3.1.46). Genes: metA (FE810_10555, A0A5R9ISJ5)
  L-homoserine + succinyl-CoA = O-succinyl-L-homoserine + CoA [RHEA:22008]

Pathway: L-methionine biosynthesis via de novo pathway (amino-acid biosynthesis) in Thalassotalea litorea.
